MapMan bin: Secondary metabolism > phenolics > flavonoid biosynthesis > dihydroflavonols > flavonoid 3'-hydroxylase
Species: Arabidopsis thaliana
Database: MapMan bin assignment (PLAZA 5.0)
Identifier: 9.2.2.5.1
Parent bin: Secondary metabolism > phenolics > flavonoid biosynthesis > dihydroflavonols

Genes assigned to this bin (1):
- TT7 (Cytochrome P450 superfamily protein)
